MapMan bin: RNA processing > RNA 5'-end capping > CBP80-CBP20 mRNA Cap-Binding complex (CBC) > component CBP80
Species: Vanilla planifolia
Database: MapMan bin assignment (PLAZA 5.0)
Identifier: 16.1.3.1
Parent bin: RNA processing > RNA 5'-end capping > CBP80-CBP20 mRNA Cap-Binding complex (CBC)

Genes assigned to this bin (1):
- HPP92_006936
